Organism: Oryza nivara
Source: OnivaraCyc enzyme list, placed on PMN pathways by enzyme name (computationally predicted pathway/genome database)

Reaction steps:
1. a (5Z)-alkan-5-enoyl-CoA + dioxygen => a (2E,5Z)-alka-2,5-dienoyl-CoA + hydrogen peroxide (EC 1.3.3.6)
   enzyme: fatty-acyl coenzyme A oxidase, encoded by ONIVA06G00180
2. a (2E,5Z)-alka-2,5-dienoyl-CoA <=> a (3E,5Z)-alka-3,5-dienoyl-CoA (EC 5.3.3.8)
   no enzyme is linked to this step in the database
3. a (3E,5Z)-alka-3,5-dienoyl-CoA => a (2E,4E)-2,4-dienoyl-CoA (EC 5.3.3.21)
   enzyme: Delta3,5-Delta2,4-dienoyl-CoA isomerase, encoded by ONIVA02G27020, ONIVA01G17970, ONIVA01G48460
4. a (2E,4E)-2,4-dienoyl-CoA + NADPH => a (3E)-3-enoyl-CoA + NADP+ (EC 1.3.1.34)
   no enzyme is linked to this step in the database
5. a (3E)-3-enoyl-CoA <=> a (2E)-2-enoyl-CoA (EC 5.3.3.8)
   enzyme: enoyl-CoA isomerase, encoded by ONIVA05G04200, ONIVA05G03590, ONIVA11G09340, ONIVA11G09350, ONIVA11G09360, ONIVA11G09530, ONIVA10G03440, ONIVA04G06130, ONIVA01G17190, ONIVA08G22220, ONIVA07G05630, ONIVA01G08920

Genes (16): ONIVA06G00180, ONIVA02G27020, ONIVA01G17970, ONIVA01G48460, ONIVA05G04200, ONIVA05G03590, ONIVA11G09340, ONIVA11G09350, ONIVA11G09360, ONIVA11G09530, ONIVA10G03440, ONIVA04G06130, ONIVA01G17190, ONIVA08G22220, ONIVA07G05630, ONIVA01G08920

The pathway described above is: fatty acid beta-oxidation V (unsaturated, odd number, di-isomerase-dependent)

Identifier: PWY-6837
Pathway class: Fatty Acid Degradation
Linked pathways: a (2E)-2-enoyl-CoA -> fatty acid β-oxidation (peroxisome); a (5Z)-alkan-5-enoyl-CoA -> fatty acid β-oxidation (peroxisome)
Evidence in the reference record: computational

Summary (from the reference record of this pathway):
This is an alternative degradation route of fatty acids with cis-double bonds on odd-number carbons, for example, oleate, that was proposed after the identification of a delta3,5-delta2,4-dienoyl-CoA isomerase from yeast [PMID 10455114]. The physiological role of the yeast DCI1 however remains unclear since yeast mutants with a deletion in DCI1 showed no deficiency in utilization of oleate [PMID 10455114]. Later, this pathway was thought to be present in Arabidopsis based on the identification of the Arabidopsis DCI1 [PMID 16040662, 17434787]. No genetics data are available for the Arabidopsis DCI1 thus its physiological role in fatty acid degradation is still unclear. In this pathway, unsaturated fatty acids with cis-double bonds on odd-number carbons (i.e. a double bond on the 9th position in the case of oleate) are converted to cis-5-enoyl-CoA after two rounds of core beta oxidation cycle. Instead of continuing for another round of core beta-oxidation cycle which would yield cis-3-enoyl-CoA to enter fatty acid β-oxidation III (unsaturated, odd number), cis-5-enoyl-CoA once being oxidized to trans-2,cis-5-dienoyl-CoA exits the core beta oxidation. It is converted to trans-3,cis-5-dienoyl-CoA by delta3,delta2-enoyl-CoA isomerase. Trans-3,cis-5-dienoyl-CoA is then converted by the di-isomerase delta3,5-delta2,4-dienoyl-CoA isomerase to trans-2,trans-4-dienoyl-CoA. The latter is further converted to trans-3-enoyl-CoA by 2,4-dienoyl-CoA reductase. Finally, trans-3-enoyl-CoA is converted to trans-2-enoyl-CoA to reenter core beta oxidation for complete degradation.
